A KEGG organism pathway
Organism: Streptomyces buecherae (Prokaryotes > Bacteria > Actinomycetota > Streptomyces)
Genes are placed on KEGG's reference pathway by orthology. The organism may not use every step.

Reactions:
Palmitoyl-CoA => Hexadecanoic acid. Palmitoyl-CoA + H2O <=> CoA + Hexadecanoic acid (R01274, EC 3.1.2.20). Catalysed by acyl-CoA thioesterase II: H7H31_23475, H7H31_32860.
Octadecanoyl-[acyl-carrier protein] => Oleoyl-[acyl-carrier protein]. Octadecanoyl-[acyl-carrier protein] + 2 Reduced ferredoxin + Oxygen + 2 H+ <=> Oleoyl-[acyl-carrier protein] + 2 Oxidized ferredoxin + 2 H2O (R03370, EC 1.14.19.2). Catalysed by acyl-[acyl-carrier protein] desaturase: H7H31_24260, H7H31_03535.
Stearoyl-CoA => Oleoyl-CoA. Stearoyl-CoA + 2 Ferrocytochrome b5 + Oxygen + 2 H+ <=> Oleoyl-CoA + 2 Ferricytochrome b5 + 2 H2O (R02222, EC 1.14.19.1). Catalysed by stearoyl-CoA desaturase (Delta-9 desaturase): H7H31_12005.
Links Stearoyl-CoA and Oleoyl-CoA. Stearoyl-CoA + NADPH + H+ + Oxygen <=> Oleoyl-CoA + NADP+ + 2 H2O (R12048, EC 1.14.19.-). Catalysed by NADPH-dependent stearoyl-CoA 9-desaturase: H7H31_31150; stearoyl-CoA 9-desaturase NADPH oxidoreductase: H7H31_31155.
Palmitoyl-CoA => Palmitoleoyl-CoA. Palmitoyl-CoA + 2 Ferrocytochrome b5 + Oxygen + 2 H+ <=> Palmitoleoyl-CoA + 2 Ferricytochrome b5 + 2 H2O (R12173, EC 1.14.19.1). Catalysed by stearoyl-CoA desaturase (Delta-9 desaturase): H7H31_12005.

Name of this pathway: Biosynthesis of unsaturated fatty acids - Streptomyces buecherae
KEGG pathway sby01040
Class: Metabolism > Lipid metabolism
